Pentose phosphate pathway in Streptococcus vulneris
Subsystem of 2853160.3 (emmamglass/ProbioticsAndWomensHealth), a genome-scale metabolic model of Streptococcus vulneris. It holds 14 reactions and 17 genes.
The model file names no subsystems; reactions are grouped by the subsystem or pathway that their identifiers have in BiGG, VMH, KEGG or MetaCyc, so a group may be only a fragment of its pathway.
Identifiers like mbj:KQ51_01759 are KEGG genes, often of other species, which seem to stand in for this genome's matching genes.

1. Ribokinase, EC 2.7.1.15
   D-Ribose + ATP ⇌ ribose-5-phosphate + ADP + H+  (cytosol)
   Genes: mbj:KQ51_01759

2. 5-phosphoribose pyrophosphorylase, EC 2.7.6.1
   ATP + ribose-5-phosphate ⇌ AMP + H+ + PRPP  (cytosol)
   Genes: sgw:D7D53_08925 or sgw:D7D53_03845

3. 5-phosphoribose isomerase, EC 5.3.1.6
   ribose-5-phosphate ⇌ D-Ribulose5-phosphate  (cytosol)
   Genes: sacz:AOT14_00350 or sor:SOR_1189

4. Phosphogluconate Dehydrogenase (Decarboxylating), EC 1.1.1.351, 1.1.1.44
   NADP + 6-Phospho-D-gluconate ⇌ D-Ribulose5-phosphate + NADPH + CO2  (cytosol)
   Genes: smb:smi_1750 or snu:SPNA45_01674

5. Erythrose-4-Phosphate Epimerase, EC 5.1.3.1
   D-Ribulose5-phosphate ⇌ D-Xylulose5-phosphate  (cytosol)
   Genes: spp:SPP_2003

6. Transketolase, EC 2.2.1.1
   D-Xylulose5-phosphate + alpha-D-Ribose 5-phosphate ⇌ Sedoheptulose7-phosphate + Glyceraldehyde3-phosphate  (cytosol)
   Genes: apv:Apar_0129 or smb:smi_0227

7. D-Fructose 6-phosphate:D-glyceraldehyde-3-phosphate glycolaldehyde transferase, EC 2.2.1.1
   D-Xylulose5-phosphate + D-Erythrose4-phosphate ⇌ Glyceraldehyde3-phosphate + 6-O-phosphonato-beta-D-fructofuranose  (cytosol)
   Genes: apv:Apar_0129 or smb:smi_0227

8. 2-Deoxy-D-Ribose-5-Phosphate Acetaldehyde-Lyase (D-Glyceraldehyde-3-Phosphate-Forming), EC 4.1.2.4
   deoxyribose-5-phosphate ⇌ Acetaldehyde + Glyceraldehyde3-phosphate  (cytosol)
   Genes: spn:SP_0843

9. 6-phosphoglucose dehydrogenase, EC 1.1.1.49
   NADP + beta-D-Glucose 6-phosphate ⇌ 6-phospho-D-glucono-1-5-lactone + NADPH + H+  (cytosol)
   Genes: std:SPPN_06055

10. 6-Phosphogluconolactonase, EC 3.1.1.31
   H2O + 6-phospho-D-glucono-1-5-lactone ⇌ 6-Phospho-D-gluconate + H+  (cytosol)
   Genes: sgw:D7D53_04815

11. Phosphoglucomutase, EC 5.4.2.2, 5.4.2.7
   Ribose 1-phosphate ⇌ alpha-D-Ribose 5-phosphate  (cytosol)
   Genes: salx:SALLE_v1c03860 or stv:V470_05565 or std:SPPN_07340

12. ATP:(R)-glycerate 2-phosphotransferase, EC 2.7.1.-, 2.7.1.165, 2.7.1.31
   Glycerate + ATP ⇌ ADP + H+ + 2-Phospho-D-glycerate  (cytosol)
   Genes: smb:smi_1161

13. 2-Deoxy-D-ribose 1-phosphate 1,5-phosphomutase, EC 5.4.2.7
   deoxyribose-1-phosphate ⇌ deoxyribose-5-phosphate  (cytosol)
   Genes: stv:V470_05565

14. Deoxyribokinase, EC 2.7.1.15
   deoxyribose-5-phosphate + ADP + H+ ⇌ Thyminose + ATP  (cytosol)
   Genes: mbj:KQ51_01759

Genes: mbj:KQ51_01759, std:SPPN_06055, salx:SALLE_v1c03860, stv:V470_05565, std:SPPN_07340, smb:smi_1161, sgw:D7D53_04815, sgw:D7D53_08925, sgw:D7D53_03845, smb:smi_1750, snu:SPNA45_01674, spp:SPP_2003, sacz:AOT14_00350, sor:SOR_1189, apv:Apar_0129, smb:smi_0227, spn:SP_0843